Multi-process regulation > phosphatidylinositol and inositol phosphate system > biosynthesis > phosphatidylinositol kinase activities > phosphatidylinositol 4-phosphate 5-kinase (PIP5K)
Brassica napus, MapMan bin assignment (PLAZA 5.0)

Identifier: 27.5.1.4.3
Parent bin: Multi-process regulation > phosphatidylinositol and inositol phosphate system > biosynthesis > phosphatidylinositol kinase activities

Genes assigned to this bin (31):
A02p21780 A03p23130 A03p35570 A04p03640 A05p02120 A05p39120 A06p07680 A07p23170 A08p28700 A09p00140 A09p17130 A09p49880 A09p55210 A09p64750 A10p00510 C02p35080 C03p00050 C03p27560 C03p43210 C04p02530 C04p35590 C05p00540 C05p09270 C05p58140 C06p23940
C08p21220 C08p32240 C08p38150 C08p48450 C09p00760 C09p21200
